Threonine biosynthesis in Halocatena salina AD-1

Genome GCF_023115355.1 (Euryarchaeota); 2 of 3 orthologous groups present.

- ThrB, Homoserine kinase (COG0083; EC 2.7.1.39): MW046_RS03225 (WP_247994132.1, 293 aa)
- ThrC, Threonine synthase (COG0498; EC 4.2.3.1): MW046_RS04840 (WP_247994434.1, 388 aa), MW046_RS06645 (WP_247992354.1, 415 aa), MW046_RS08185 (WP_247992627.1, 70 aa), MW046_RS18030 (WP_247995613.1, 359 aa)
Not found in this genome: SrkA (COG2334)
